CDP-diacylglycerol biosynthesis II

Organism: Setaria italica
Source: SetariaCyc table of 20230103 (computationally predicted pathway/genome database)

Reactions in order:
1. glycerone phosphate + NAD(P)H + H+ => sn-glycerol 3-phosphate + NAD(P)+ (EC 1.1.1.94; GLYC3PDEHYDROGBIOSYN-RXN)
   no enzyme is linked to this step in the database
2. an acyl-[acyl-carrier protein] + sn-glycerol 3-phosphate => a 2-lysophosphatidate + a soluble [acyl-carrier protein] (EC 2.3.1.15; RXN-10462)
   enzyme: acyl-acp:sn-glycerol-3-phosphate 1-O-acyltransferase, encoded by Seita.5G386400, Seita.5G028700, Seita.5G236200, Seita.5G060100, Seita.9G261200, Seita.9G527800, Seita.9G307400, Seita.9G527900, Seita.9G101700, Seita.9G023200, Seita.9G323800, Seita.1G116700, Seita.6G074300, Seita.4G285600, Seita.3G334400, Seita.3G218600, Seita.3G219000, Seita.3G291600, Seita.3G223100, Seita.8G234000, Seita.2G339000
3. a 2-lysophosphatidate + an acyl-[acyl-carrier protein] => a phosphatidate + a soluble [acyl-carrier protein] (EC 2.3.1.51; 1-ACYLGLYCEROL-3-P-ACYLTRANSFER-RXN)
   no enzyme is linked to this step in the database
4. CTP + a phosphatidate + H+ => a CDP-diacylglycerol + diphosphate (EC 2.7.7.41; CDPDIGLYSYN-RXN)
   enzyme: CTP:phosphatidate cytidyltransferase, encoded by Seita.5G324600, Seita.1G101700, Seita.8G148200, Seita.2G173800

Genes (25): Seita.5G386400, Seita.5G028700, Seita.5G236200, Seita.5G060100, Seita.9G261200, Seita.9G527800, Seita.9G307400, Seita.9G527900, Seita.9G101700, Seita.9G023200, Seita.9G323800, Seita.1G116700, Seita.6G074300, Seita.4G285600, Seita.3G334400, Seita.3G218600, Seita.3G219000, Seita.3G291600, Seita.3G223100, Seita.8G234000, Seita.2G339000, Seita.5G324600, Seita.1G101700, Seita.8G148200, Seita.2G173800

Identifier: PWY0-1319
Pathway class: CDP-diacylglycerol Biosynthesis
Part of: phosphatidylglycerol biosynthesis I (plastidic)
Linked pathways: glycerone phosphate -> glycolysis I (from glucose 6-phosphate); a CDP-diacylglycerol -> cardiolipin biosynthesis I -> phosphatidylserine and phosphatidylethanolamine biosynthesis I
Evidence in the reference record: experimental

Summary (from the reference record of this pathway):
This pathway occurs in the plastid. It supplies CDP-diacylglycerol for phosphatidylglycerol biosynthesis. Plastid envelop and thylakoid membranes are predominated by glycolipids. Phosphatidylglycerol is the the only phospholipid found in chloroplast thylakoids, and is critical for the structural and functional integrity of the thylakoid membranes. Note that this pathway is different from CDP-diacylglycerol biosynthesis I. For the two acyl transfer reactions, the acyl donors are acyl-ACP, not acyl-CoA. In this pathway, phosphatidylglycerol is assembled de novo from the newly synthesized fatty acids (acyl-ACPs) within the plastid. It is also referred as the prokaryotic pathway. In Arabidopsis, this pathway accounts for about 85% of phosphatidylglycerol in the plastid.
